D-Alanine metabolism in unclassified Clostridiales 5 (metagenomic species pangenome msp_0541)
Subsystem of Gut microbiome atlas model msp_0541, a genome-scale metabolic model of unclassified Clostridiales 5 (metagenomic species pangenome msp_0541). It holds 3 reactions.
The model file names no subsystems; reactions are grouped by the subsystem or pathway that their identifiers have in BiGG, VMH, KEGG or MetaCyc, so a group may be only a fragment of its pathway.

1. L-Alanine racemase, EC 5.1.1.1
   L-Alanine ⇌ D-Alanine  (cytosol)

2. D-AlanineD-Alanine ligase (ADP-forming), EC 6.3.2.4
   ATP + 2 D-Alanine → ADP + Phosphate + H+ + Ala-Ala  (cytosol)

3. D-Alanine:poly(ribitol phosphate) ligase (AMP-forming), EC 6.1.1.13
   ATP + D-Alanine + (Ribitol phosphate)n ⇌ PPi + AMP + O-D-Alanyl-poly(ribitol phosphate)  (cytosol)